A KEGG organism pathway
Organism: Kwoniella pini (Eukaryotes > Fungi > Basidiomycetes > Tremellomycetes)
The steps and any description are KEGG's general ones. This genome's genes are matched to them by orthology.

Reaction sequence 1 (genes listed for only part of it)
(1) GTP => Formamidopyrimidine nucleoside triphosphate. GTP + H2O <=> Formamidopyrimidine nucleoside triphosphate (R00428, EC 3.5.4.16). Catalysed by GTP cyclohydrolase IA: I206_103197 (30170167).
(2) Formamidopyrimidine nucleoside triphosphate => 2,5-Diaminopyrimidine nucleoside triphosphate. Formamidopyrimidine nucleoside triphosphate + H2O <=> 2,5-Diaminopyrimidine nucleoside triphosphate + Formate (R05046, EC 3.5.4.16). Catalysed by GTP cyclohydrolase IA: I206_103197.
(3) 2,5-Diaminopyrimidine nucleoside triphosphate <=> 2,5-Diamino-6-(5'-triphosphoryl-3',4'-trihydroxy-2'-oxopentyl)-amino-4-oxopyrimidine (R05048, EC 3.5.4.16). Catalysed by GTP cyclohydrolase IA: I206_103197.
(4) 2,5-Diamino-6-(5'-triphosphoryl-3',4'-trihydroxy-2'-oxopentyl)-amino-4-oxopyrimidine => 7,8-Dihydroneopterin 3'-triphosphate. 7,8-Dihydroneopterin 3'-triphosphate + H2O <=> 2,5-Diamino-6-(5'-triphosphoryl-3',4'-trihydroxy-2'-oxopentyl)-amino-4-oxopyrimidine (R04639, EC 3.5.4.16). Catalysed by GTP cyclohydrolase IA: I206_103197.
(5) 7,8-Dihydroneopterin 3'-triphosphate => Dihydroneopterin phosphate. Reaction R04638. No gene is listed for this step.
(6) Dihydroneopterin phosphate => 7,8-Dihydroneopterin. Reaction R04621. No gene is listed for this step.
- Alternative to steps 5-6: 7,8-Dihydroneopterin 3'-triphosphate => 7,8-Dihydroneopterin. 7,8-Dihydroneopterin 3'-triphosphate + 3 H2O <=> 7,8-Dihydroneopterin + 3 Orthophosphate (R04620, EC 3.1.3.1). Catalysed by alkaline phosphatase D: I206_100821 (30168875), I206_105119 (30171029).
(7) 7,8-Dihydroneopterin => 6-(Hydroxymethyl)-7,8-dihydropterin. 7,8-Dihydroneopterin <=> Glycolaldehyde + 6-(Hydroxymethyl)-7,8-dihydropterin (R03504, EC 4.1.2.25). Catalysed by dihydroneopterin aldolase / 2-amino-4-hydroxy-6-hydroxymethyldihydropteridine diphosphokinase / dihydropteroate synthase: I206_100460 (30169238).
(8) 6-(Hydroxymethyl)-7,8-dihydropterin => 6-Hydroxymethyl-7,8-dihydropterin diphosphate. ATP + 6-(Hydroxymethyl)-7,8-dihydropterin <=> AMP + 6-Hydroxymethyl-7,8-dihydropterin diphosphate (R03503, EC 2.7.6.3). Catalysed by dihydroneopterin aldolase / 2-amino-4-hydroxy-6-hydroxymethyldihydropteridine diphosphokinase / dihydropteroate synthase: I206_100460.
(9) From the product of step 7: 6-(Hydroxymethyl)-7,8-dihydropterin => Dihydropteroate. 6-(Hydroxymethyl)-7,8-dihydropterin + 4-Aminobenzoate <=> Dihydropteroate + H2O (R03066, EC 2.5.1.15). Catalysed by dihydroneopterin aldolase / 2-amino-4-hydroxy-6-hydroxymethyldihydropteridine diphosphokinase / dihydropteroate synthase: I206_100460.
(10) From the product of step 8: 6-Hydroxymethyl-7,8-dihydropterin diphosphate => Dihydropteroate. 6-Hydroxymethyl-7,8-dihydropterin diphosphate + 4-Aminobenzoate <=> Diphosphate + Dihydropteroate (R03067, EC 2.5.1.15). Catalysed by dihydroneopterin aldolase / 2-amino-4-hydroxy-6-hydroxymethyldihydropteridine diphosphokinase / dihydropteroate synthase: I206_100460.
(11) Dihydropteroate => Dihydrofolate. ATP + Dihydropteroate + L-Glutamate <=> ADP + Orthophosphate + Dihydrofolate (R02237, EC 6.3.2.17). Catalysed by folylpolyglutamate synthase: I206_100249 (30169445).
(12) Dihydrofolate <=> Tetrahydrofolate. Tetrahydrofolate + NAD+ <=> Dihydrofolate + NADH + H+ (R00936, EC 1.5.1.3). Catalysed by dihydrofolate reductase: I206_102017 (30175260). Alternatively: Tetrahydrofolate + NADP+ <=> Dihydrofolate + NADPH + H+ (R00939, EC 1.5.1.3). Catalysed by dihydrofolate reductase: I206_102017.

Further reactions
- GTP => 2,5-Diamino-6-(5-phospho-D-ribosylamino)pyrimidin-4(3H)-one. GTP + 4 H2O <=> Formate + 2,5-Diamino-6-(5-phospho-D-ribosylamino)pyrimidin-4(3H)-one + 2 Orthophosphate (R00425, EC 3.5.4.25). Catalysed by GTP cyclohydrolase II: I206_102644 (30171366).
- 4-(beta-D-Ribofuranosyl)aniline 5'-phosphate + 6-Hydroxymethyl-7,8-dihydropterin diphosphate => N-[(7,8-Dihydropterin-6-yl)methyl]-4-(beta-D-ribofuranosyl)aniline 5'-phosphate. 6-Hydroxymethyl-7,8-dihydropterin diphosphate + 4-(beta-D-Ribofuranosyl)aniline 5'-phosphate <=> N-[(7,8-Dihydropterin-6-yl)methyl]-4-(beta-D-ribofuranosyl)aniline 5'-phosphate + Diphosphate (R10339, EC 2.5.1.105). Catalysed by 7,8-dihydropterin-6-yl-methyl-4-(beta-D-ribofuranosyl)aminobenzene 5'-phosphate synthase: I206_102539 (30171259).
- Dihydrofolate <=> Folate. Dihydrofolate + NAD+ <=> Folate + NADH + H+ (R02235, EC 1.5.1.3). Catalysed by dihydrofolate reductase: I206_102017.
- Folate => Tetrahydrofolate. Tetrahydrofolate + 2 NAD+ <=> Folate + 2 NADH + 2 H+ (R00937, EC 1.5.1.3). Catalysed by dihydrofolate reductase: I206_102017.
- Tetrahydrofolate <=> THF-L-glutamate. ATP + Tetrahydrofolate + L-Glutamate <=> ADP + Orthophosphate + THF-L-glutamate (R00942, EC 6.3.2.17). Catalysed by folylpolyglutamate synthase: I206_100249.
- Folate => Tetrahydrofolate. Tetrahydrofolate + 2 NADP+ <=> Folate + 2 NADPH + 2 H+ (R00940, EC 1.5.1.3). Catalysed by dihydrofolate reductase: I206_102017.
- Dihydrofolate <=> Folate. Dihydrofolate + NADP+ <=> Folate + NADPH + H+ (R02236, EC 1.5.1.3). Catalysed by dihydrofolate reductase: I206_102017.
- 7,8-Dihydrobiopterin => Tetrahydrobiopterin. Tetrahydrobiopterin + NADP+ <=> 7,8-Dihydrobiopterin + NADPH + H+ (R11765, EC 1.5.1.3). Catalysed by dihydrofolate reductase: I206_102017.
- Chorismate => 4-Amino-4-deoxychorismate. Chorismate + L-Glutamine <=> 4-Amino-4-deoxychorismate + L-Glutamate (R01716, EC 2.6.1.85). Catalysed by para-aminobenzoate synthetase: I206_101314 (30168379).
- 4-Amino-4-deoxychorismate => 4-Aminobenzoate. 4-Amino-4-deoxychorismate <=> 4-Aminobenzoate + Pyruvate (R05553, EC 4.1.3.38). Catalysed by 4-amino-4-deoxychorismate lyase: I206_100780 (30168916).
- THF-polyglutamate <=> THF-polyglutamate. ATP + THF-polyglutamate(n) + L-Glutamate <=> ADP + Orthophosphate + THF-polyglutamate(n+1) (R04241, EC 6.3.2.17). Catalysed by folylpolyglutamate synthase: I206_100249.

Other genes on the map
- [EC:3.1.3.1]

Name of this pathway: Folate biosynthesis - Kwoniella pini
KEGG pathway kpin00790
Class: Metabolism > Metabolism of cofactors and vitamins
